Organism: Amycolatopsis sulphurea. Proteins placed by automatic annotation (unreviewed entries).

Sub-pathway: 5-aminolevulinate from L-glutamyl-tRNA(Glu)
Step 1 of 2: glutamyl-tRNA reductase (EC 1.2.1.70). Genes: hemA (ATK36_2851, A0A2A9F8P5)
  (S)-4-amino-5-oxopentanoate + tRNA(Glu) + NADP(+) = L-glutamyl-tRNA(Glu) + NADPH + H(+) [RHEA:12344]
Step 2 of 2: glutamate-1-semialdehyde 2,1-aminomutase (EC 5.4.3.8). Genes: hemL (ATK36_2836, A0A2A9FB53)
  (S)-4-amino-5-oxopentanoate = 5-aminolevulinate [RHEA:14265]

Sub-pathway: coproporphyrinogen-III from 5-aminolevulinate
Step 1 of 4: porphobilinogen synthase (EC 4.2.1.24). Genes: ATK36_2846 (A0A2A9FB63)
  2 5-aminolevulinate = porphobilinogen + 2 H2O + H(+) [RHEA:24064]
Step 4 of 4: uroporphyrinogen decarboxylase (EC 4.1.1.37). Genes: hemE (ATK36_0068, A0A2A9G1M2)
  uroporphyrinogen III + 4 H(+) = coproporphyrinogen III + 4 CO2 [RHEA:19865]

Pathway: protoporphyrin-IX biosynthesis (porphyrin-containing compound metabolism) in Amycolatopsis sulphurea.
